# One carbon pool by folate - Legionella jordanis
KEGG pathway ljr00670
Organism: Legionella jordanis (Prokaryotes > Bacteria > other Gammaproteobacteria > Legionella)
Derived from the reference map by orthology, which does not show that the pathway is active here.
Class: Metabolism > Metabolism of cofactors and vitamins

C1-unit interconversion, prokaryotes (module M00140, partly present):
Step 1: Tetrahydrofolate <=> 5,10-Methylenetetrahydrofolate. 5,10-Methylenetetrahydrofolate + Glycine + H2O <=> Tetrahydrofolate + L-Serine (R00945, EC 2.1.2.1). Catalysed by glycine hydroxymethyltransferase: glyA (NCTC11533_00820).
Step 2: 5,10-Methylenetetrahydrofolate <=> 5,10-Methenyltetrahydrofolate. 5,10-Methylenetetrahydrofolate + NADP+ <=> 5,10-Methenyltetrahydrofolate + NADPH (R01220, EC 1.5.1.5). Catalysed by methylenetetrahydrofolate dehydrogenase (NADP+) / methenyltetrahydrofolate cyclohydrolase: folD (NCTC11533_01187).
Step 3: 5,10-Methenyltetrahydrofolate <=> 10-Formyltetrahydrofolate. 5,10-Methenyltetrahydrofolate + H2O <=> 10-Formyltetrahydrofolate + H+ (R01655, EC 3.5.4.9). Catalysed by methylenetetrahydrofolate dehydrogenase (NADP+) / methenyltetrahydrofolate cyclohydrolase: folD.
Step 4: 10-Formyltetrahydrofolate <=> Tetrahydrofolate. Reaction R00943. No gene is listed for this step.

Methionine degradation (module M00035, partly present):
Step 1: L-Methionine => S-Adenosyl-L-methionine. Orthophosphate + Diphosphate + S-Adenosyl-L-methionine <=> ATP + L-Methionine + H2O (R00177, EC 2.5.1.6). Catalysed by S-adenosylmethionine synthetase: metK (NCTC11533_00611).
Step 2: S-Adenosyl-L-methionine => S-Adenosyl-L-homocysteine. Reaction R04858. No gene is listed for this step.
Step 3: S-Adenosyl-L-homocysteine => L-Homocysteine. S-Adenosyl-L-homocysteine + H2O <=> Adenosine + L-Homocysteine (R00192, EC 3.13.2.1). Catalysed by adenosylhomocysteinase: sAM1_1 (NCTC11533_00612), sAM1_2 (NCTC11533_01898).
Step 4: L-Serine + L-Homocysteine => L-Cystathionine. Reaction R01290. No gene is listed for this step.

Further reactions:
  Tetrahydrofolate <=> 5,10-Methylenetetrahydrofolate. [Protein]-S8-aminomethyldihydrolipoyllysine + Tetrahydrofolate <=> Dihydrolipoylprotein + 5,10-Methylenetetrahydrofolate + Ammonia (R04125, EC 2.1.2.10). Catalysed by glycine cleavage system T protein (aminomethyltransferase): gcvT (NCTC11533_00142).
  5,10-Methylenetetrahydrofolate <=> Dihydrofolate. dUMP + 5,10-Methylenetetrahydrofolate <=> Dihydrofolate + dTMP (R02101, EC 2.1.1.45). Catalysed by thymidylate synthase: thyA (NCTC11533_00080).
  Dihydrofolate <=> Tetrahydrofolate. Tetrahydrofolate + NAD+ <=> Dihydrofolate + NADH + H+ (R00936, EC 1.5.1.3). Catalysed by dihydrofolate reductase: folA (NCTC11533_00235).
  Dihydrofolate <=> Tetrahydrofolate. Tetrahydrofolate + NADP+ <=> Dihydrofolate + NADPH + H+ (R00939, EC 1.5.1.3). Catalysed by dihydrofolate reductase: folA.
  5,10-Methenyltetrahydrofolate => Folinic acid. Folinic acid <=> 5,10-Methenyltetrahydrofolate + H2O (R02300, EC 2.1.2.10). Catalysed by glycine cleavage system T protein (aminomethyltransferase): gcvT.
  Folinic acid => 5,10-Methenyltetrahydrofolate. ATP + Folinic acid + H+ <=> ADP + Orthophosphate + 5,10-Methenyltetrahydrofolate (R02301, EC 6.3.3.2). Catalysed by 5-formyltetrahydrofolate cyclo-ligase: NCTC11533_02168.
  10-Formyltetrahydrofolate <=> Tetrahydrofolate. 10-Formyltetrahydrofolate + 1-(5'-Phosphoribosyl)-5-amino-4-imidazolecarboxamide <=> Tetrahydrofolate + 1-(5'-Phosphoribosyl)-5-formamido-4-imidazolecarboxamide (R04560, EC 2.1.2.3). Catalysed by phosphoribosylaminoimidazolecarboxamide formyltransferase / IMP cyclohydrolase: purH (NCTC11533_00435).
  Folate => Tetrahydrofolate. Tetrahydrofolate + 2 NAD+ <=> Folate + 2 NADH + 2 H+ (R00937, EC 1.5.1.3). Catalysed by dihydrofolate reductase: folA.
  Folate => Tetrahydrofolate. Tetrahydrofolate + 2 NADP+ <=> Folate + 2 NADPH + 2 H+ (R00940, EC 1.5.1.3). Catalysed by dihydrofolate reductase: folA.
  Folate <=> Dihydrofolate. Dihydrofolate + NAD+ <=> Folate + NADH + H+ (R02235, EC 1.5.1.3). Catalysed by dihydrofolate reductase: folA.
  Folate <=> Dihydrofolate. Dihydrofolate + NADP+ <=> Folate + NADPH + H+ (R02236, EC 1.5.1.3). Catalysed by dihydrofolate reductase: folA.

Other genes on the map:
  gcsA (NCTC11533_00140): glycine dehydrogenase subunit 1 [K00282; EC 1.4.4.2]
  gcsB_1 (NCTC11533_00137): glycine dehydrogenase [decarboxylating] subunit 2 (glycine decarboxylase) (glycine cleavage system P-protein) [K00283; EC 1.4.4.2]
  lpdA (NCTC11533_01231): dihydrolipoamide dehydrogenase [K00382; EC 1.8.1.4]
  gcvH (NCTC11533_00141): glycine cleavage system H protein [K02437]

Modules complete in this genome:
  Glycine cleavage system (M00621)
